Organism: Avicennia marina
Source: MapMan bin assignment (PLAZA 5.0)

Genes assigned to this bin (1):
- MSTRG.12835

MapMan bin: Protein biosynthesis > aminoacyl-tRNA synthetase activities > glutamyl-tRNA-dependent amidotransferase complex > component GatA
Identifier: 17.2.8.1
Parent bin: Protein biosynthesis > aminoacyl-tRNA synthetase activities > glutamyl-tRNA-dependent amidotransferase complex
